L-threonine biosynthesis in Lacimicrobium alkaliphilum

Class: Amino-acid biosynthesis. Proteins placed by automatic annotation (unreviewed entries).

Sub-pathway: L-threonine from L-aspartate
Step 1 of 5: aspartate kinase (EC 2.7.2.4). Genes: AT746_19485 (A0A0U2JJW2)
  L-aspartate + ATP = 4-phospho-L-aspartate + ADP [RHEA:23776]
Step 1 of 5: aspartate kinase (EC 2.7.2.4); homoserine dehydrogenase (EC 1.1.1.3). Genes: thrA (AT746_15950, A0A0U2ZAS8)
  L-aspartate + ATP = 4-phospho-L-aspartate + ADP [RHEA:23776]
  L-homoserine + NAD(+) = L-aspartate 4-semialdehyde + NADH + H(+) [RHEA:15757]
  L-homoserine + NADP(+) = L-aspartate 4-semialdehyde + NADPH + H(+) [RHEA:15761]
Step 2 of 5: aspartate-semialdehyde dehydrogenase (EC 1.2.1.11). Genes: asd (AT746_05145, A0A0U3AH09)
  L-aspartate 4-semialdehyde + phosphate + NADP(+) = 4-phospho-L-aspartate + NADPH + H(+) [RHEA:24284]
Step 4 of 5: homoserine kinase (EC 2.7.1.39). Genes: thrB (AT746_15945, A0A0U2Z9L7)
  L-homoserine + ATP = O-phospho-L-homoserine + ADP + H(+) [RHEA:13985]
Step 5 of 5: threonine synthase (EC 4.2.3.1). Genes: AT746_15940 (A0A0U3ANU0)
  O-phospho-L-homoserine + H2O = L-threonine + phosphate [RHEA:10840]
